# Cell cycle organisation > mitosis and meiosis > meiotic recombination > meiotic crossover > RTR Holliday junction dissolution complex > non-catalytic accessory component RMI2

Organism: Coffea canephora
Source: MapMan bin assignment (PLAZA 5.0)

Genes assigned to this bin (1):
- Cc01_g10010

Identifier: 13.3.5.5.3.4
Parent bin: Cell cycle organisation > mitosis and meiosis > meiotic recombination > meiotic crossover > RTR Holliday junction dissolution complex
